N-acetylmuramate degradation in Streptomyces himalayensis subsp. aureolus

Class: Amino-sugar metabolism. Proteins placed by automatic annotation (unreviewed entries).

Member: N-acetylmuramic acid 6-phosphate etherase (EC 4.2.1.126). Genes: murQ (H1V43_37085, A0A7W2D8M8)
  N-acetyl-D-muramate 6-phosphate + H2O = N-acetyl-D-glucosamine 6-phosphate + (R)-lactate [RHEA:26410]
